IMP biosynthesis via salvage pathway in Oreochromis aureus

Class: Purine metabolism. Proteins placed by automatic annotation (unreviewed entries).

Sub-pathway: IMP from AMP
Step 1 of 1: AMP deaminase (EC 3.5.4.6). Genes: ampd3b (A0A668SDL6), LOC116333810 (A0A668TLK0), AMPD1 (A0A668UV37), ampd3a (A0A668VHC6), ampd2b (A0A668VXC1)
  AMP + H2O + H(+) = IMP + NH4(+) [RHEA:14777]

Sub-pathway: IMP from hypoxanthine
Step 1 of 1: hypoxanthine phosphoribosyltransferase (EC 2.4.2.8). Genes: hprt1l (A0A668T7B4)
  IMP + diphosphate = hypoxanthine + 5-phospho-alpha-D-ribose 1-diphosphate [RHEA:17973]
  GMP + diphosphate = guanine + 5-phospho-alpha-D-ribose 1-diphosphate [RHEA:25424]
Step 1 of 1: hypoxanthine phosphoribosyltransferase (EC 2.4.2.8). Genes: hprt1l (A0A668T4W6)
  GMP + diphosphate = guanine + 5-phospho-alpha-D-ribose 1-diphosphate [RHEA:25424]
  IMP + diphosphate = hypoxanthine + 5-phospho-alpha-D-ribose 1-diphosphate [RHEA:17973]

Not placed at a step:
Other members. Genes: PRTFDC1 (A0A668TQZ4)
